Hydrogen sulfide biosynthesis in Paranoxybacillus vitaminiphilus

Class: Sulfur metabolism. Proteins placed by automatic annotation (unreviewed entries).

Sub-pathway: sulfite from sulfate
Step 1 of 3: sulfate adenylyltransferase (EC 2.7.7.4). Genes: sat (B0I26_10799, A0A327YFA1)
  sulfate + ATP + H(+) = adenosine 5'-phosphosulfate + diphosphate [RHEA:18133]
Step 2 of 3: adenylyl-sulfate kinase (EC 2.7.1.25). Genes: cysC (B0I26_10798, A0A327YDT9)
  adenosine 5'-phosphosulfate + ATP = 3'-phosphoadenylyl sulfate + ADP + H(+) [RHEA:24152]
